Organism: Carica papaya
Source: MapMan bin assignment (PLAZA 5.0)

Genes assigned to this bin (1):
- Cpa.g.sc8.166

MapMan bin: RNA processing > RNA modification > tRNA methylation > TRM6-TRM61 tRNA adenosine-methyltransferase complex > component TRM6
Identifier: 16.5.7.1.2
Parent bin: RNA processing > RNA modification > tRNA methylation > TRM6-TRM61 tRNA adenosine-methyltransferase complex
